Peptidyl-diphthamide biosynthesis in Peucedramus taeniatus

Class: Protein modification. Proteins placed by automatic annotation (unreviewed entries).

Member: diphthine--ammonia ligase (EC 6.3.1.14). Genes: Dph6 (PEUTAE_R14517, A0A852FC59)
  diphthine-[translation elongation factor 2] + NH4(+) + ATP = diphthamide-[translation elongation factor 2] + AMP + diphosphate + H(+) [RHEA:19753]
Member: 2-(3-amino-3-carboxypropyl)histidine synthase (EC 2.5.1.108). Genes: Dph1 (PEUTAE_R05081, A0A852F6Z5)
  L-histidyl-[translation elongation factor 2] + S-adenosyl-L-methionine = 2-[(3S)-amino-3-carboxypropyl]-L-histidyl-[translation elongation factor 2] + S-methyl-5'-thioadenosine + H(+) [RHEA:36783]
Member: diphthine methyl ester synthase (EC 2.1.1.314). Genes: Dph5 (PEUTAE_R05406, A0A852G0L9)
  2-[(3S)-amino-3-carboxypropyl]-L-histidyl-[translation elongation factor 2] + 4 S-adenosyl-L-methionine = diphthine methyl ester-[translation elongation factor 2] + 4 S-adenosyl-L-homocysteine + 3 H(+) [RHEA:42652]
Other members. Genes: Dph2 (PEUTAE_R12723, A0A852FL43)
